MapMan bin: RNA processing > RNA surveillance > mRNA deadenylation-dependent decay > mRNA deadenylation > CCR4-NOT complex > deadenylase component CAF1
Species: Cardamine hirsuta
Database: MapMan bin assignment (PLAZA 5.0)
Identifier: 16.4.2.1.2.2
Parent bin: RNA processing > RNA surveillance > mRNA deadenylation-dependent decay > mRNA deadenylation > CCR4-NOT complex

Genes assigned to this bin (2):
- CARHR191310
- CARHR104630
